A KEGG organism pathway
Organism: Candidatus Kinetoplastidibacterium blastocrithidiae (ex Strigomonas culicis) (Prokaryotes > Bacteria > Betaproteobacteria > Kinetoplastidibacterium)
Projected from a reference pathway through KEGG orthologs, so not all of it need apply to this organism.

[Reactions]
Malonyl-CoA + Acyl-carrier protein => Malonyl-[acyl-carrier protein]. Malonyl-CoA + Acyl-carrier protein <=> CoA + Malonyl-[acyl-carrier protein] (R01626, EC 2.3.1.39). Catalysed by [acyl-carrier-protein] S-malonyltransferase: fabD (CKBE_00578).
Apo-[acyl-carrier protein] => Acyl-carrier protein. CoA + Apo-[acyl-carrier protein] <=> Adenosine 3',5'-bisphosphate + Acyl-carrier protein (R01625, EC 2.7.8.7). Catalysed by holo-[acyl-carrier protein] synthase: acpS (CKBE_00710).

[Other genes on the map]
CKBE_00576: acyl carrier protein [K02078]

This pathway is Mycolic acid biosynthesis - Candidatus Kinetoplastidibacterium blastocrithidiae (ex Strigomonas culicis).
KEGG pathway kbl00074
Class: Metabolism > Lipid metabolism
